One subsystem of EMBL GEMs Actinomyces coleocanis DSM 15436, a genome-scale metabolic model of Actinomyces coleocanis DSM 15436: 3 reactions and 1 gene.
The model file names no subsystems; reactions are grouped by the subsystem or pathway that their identifiers have in BiGG, VMH, KEGG or MetaCyc, so a group may be only a fragment of its pathway.

- H2O + NAD+ + 2-Hydroxy-5-carboxymethylmuconate-Semialdehyde => 2 H+ + NADH + 5-Carboxymethyl-2-hydroxymuconate in the cytosol. 4 carboxy 2 hydroxymuconate 6 semialdehyde dehydrogenase (EC 1.2.1.60), no gene assigned.
- 5-Carboxymethyl-2-hydroxymuconate => 5-Carboxy-2-oxohept-3-enedioate in the cytosol. 5 carboxymethyl 2 hydroxymuconate delta isomerase (EC 5.3.3.10), no gene assigned.
- 2-Hydroxyhepta-2-4-dienedioate <=> 2-Oxohept-3-ene-1,7-dioate in the cytosol. 2-hydroxyhepta-2,4-diene-1,7-dioate isomerase, encoded by WP_040312669.1.

Subsystem: Tyrosine metabolism